Organism: Hyphobacterium CCMP332, genome GCF_014323565.1 (Alphaproteobacteria); 6 of 10 orthologous groups of one pathway present.

- AcoB, Pyruvate/2-oxoglutarate/acetoin dehydrogenase complex, dehydrogenase (E1) component, beta subunit (COG0022; EC 1.2.4.1): HXX25_RS01450 (WP_187166768.1, 338 aa), HXX25_RS04645 (WP_187167342.1, 476 aa)
  N(6)-[(R)-lipoyl]-L-lysyl-[protein] + pyruvate + H(+) = N(6)-[(R)-S(8)-acetyldihydrolipoyl]-L-lysyl-[protein] + CO2
- AceF, Pyruvate/2-oxoglutarate dehydrogenase complex, dihydrolipoamide acyltransferase (E2) component (COG0508; EC 2.3.1.12): HXX25_RS01455 (WP_187166769.1, 435 aa), HXX25_RS04645 (WP_187167342.1, 476 aa), HXX25_RS04660 (WP_187167345.1, 455 aa), HXX25_RS12805 (WP_187166284.1, 546 aa)
  N(6)-[(R)-dihydrolipoyl]-L-lysyl-[protein] + acetyl-CoA = N(6)-[(R)-S(8)-acetyldihydrolipoyl]-L-lysyl-[protein] + CoA
- PorA, Pyruvate:ferredoxin oxidoreductase or related 2-oxoacid:ferredoxin oxidoreductase, alpha subunit (COG0674; EC 1.2.7.1): HXX25_RS05405 (WP_187167479.1, 611 aa)
  2 oxidized [2Fe-2S]-[ferredoxin] + pyruvate + CoA = 2 reduced [2Fe-2S]-[ferredoxin] + acetyl-CoA + CO2 + H(+)
- PorB, Pyruvate:ferredoxin oxidoreductase or related 2-oxoacid:ferredoxin oxidoreductase, beta subunit (COG1013; EC 1.2.7.1): HXX25_RS05410 (WP_187167480.1, 349 aa)
  2 oxidized [2Fe-2S]-[ferredoxin] + pyruvate + CoA = 2 reduced [2Fe-2S]-[ferredoxin] + acetyl-CoA + CO2 + H(+)
- PorG, Pyruvate:ferredoxin oxidoreductase or related 2-oxoacid:ferredoxin oxidoreductase, gamma subunit (COG1014; EC 1.2.7.1): HXX25_RS05405 (WP_187167479.1, 611 aa)
  2 oxidized [2Fe-2S]-[ferredoxin] + pyruvate + CoA = 2 reduced [2Fe-2S]-[ferredoxin] + acetyl-CoA + CO2 + H(+)
- AcoA, TPP-dependent pyruvate or acetoin dehydrogenase subunit alpha (COG1071; EC 1.2.4.1): HXX25_RS01445 (WP_187166767.1, 409 aa), HXX25_RS04630 (WP_187167339.1, 344 aa)
  N(6)-[(R)-lipoyl]-L-lysyl-[protein] + pyruvate + H(+) = N(6)-[(R)-S(8)-acetyldihydrolipoyl]-L-lysyl-[protein] + CO2
Not found in this genome: PorD (COG1144), PflD (COG1882), AceE (COG2609), PDC1 (COG3961)

Pathway or system: Pyruvate oxidation.
